Organism: Rattus norvegicus (translated from human by orthology)
Evidence: text mining, prediction, high-throughput screens or automatic expansion of pathway diagrams; not curated as such by hand

Text-mined or predicted regulation:
- Transcription factors without a cited paper, each regulates transcription of [this gene product]: A0A8I5ZMQ8 [PAZAR, DoRothEA confidence D]

Target: Defb43
Identifier: Q32ZF3
Protein name: Beta-defensin 43